L-homocysteine biosynthesis in Loxia curvirostra

Class: Amino-acid biosynthesis. Proteins placed by automatic annotation (unreviewed entries).

Sub-pathway: L-homocysteine from S-adenosyl-L-homocysteine
Step 1 of 1: adenosylhomocysteinase (EC 3.13.2.1). Genes: Ahcyb (LOXCUR_R15107, A0A7K7I7L4), Ahcyl1 (LOXCUR_R03752, A0A7K7IVW0), Ahcyl2 (LOXCUR_R10463, A0A7K7J4C7)
  S-adenosyl-L-homocysteine + H2O = L-homocysteine + adenosine [RHEA:21708]
